Organism: Trifolium pratense

Inferred computationally, by protein orthology, from the curated rice pathway; names of forms and residue numbers follow that pathway's proteins.

Steps:

Step 1. (-)-(4S)-limonene synthase (plastid)
Inputs: GPP
Outputs: (-)-limonene + PPi
Location: plastid stroma
Catalyst: Homologues of exostosin family protein (LOC_OS01G01780.1), (4S)-limonene synthase activity (EC 4.2.3.16)
Where:
  GPP = geranyl diphosphate
  (-)-limonene = (4S)-limonene
  Homologues of exostosin family protein (LOC_OS01G01780.1) = any of LOC123883529, Tp57577_TGAC_v2_gene12482

Members (2): LOC123883529, Tp57577_TGAC_v2_gene12482

Pathway: Monoterpene biosynthesis
Plant Reactome R-TPR-1119274; GO: monoterpene biosynthetic process (GO:0043693)

Part of: Secondary metabolism